# Integrated stress response (ISR) signaling pathway - Borrelia crocidurae
KEGG pathway bcw04156
Organism: Borrelia crocidurae (Prokaryotes > Bacteria > Spirochaetota > Borrelia)
Genes are placed on KEGG's reference pathway by orthology. The organism may not use every step.
Class: Cellular Processes > Cell growth and death

## Genes
  Q7M_657: chaperonin GroEL [K04077; EC 5.6.1.7]
  Q7M_568: molecular chaperone HtpG [K04079]
